A KEGG organism pathway
Organism: Intestinibacter bartlettii (Prokaryotes > Bacteria > Clostridia > Intestinibacter)
Projected from a reference pathway through KEGG orthologs, so not all of it need apply to this organism.
Only part of this genome's gene assignments is listed here.

Reactions
Glutathione => Glutathione disulfide. Hydrogen peroxide + 2 Glutathione <=> Glutathione disulfide + 2 H2O (R00274, EC 1.11.1.9). Catalysed by glutathione peroxidase: NQ514_10190, NQ514_10200.
Glutathione => Cys-Gly + L-Glutamate. Glutathione + H2O <=> Cys-Gly + L-Glutamate (R00494, EC 3.4.19.13). Catalysed by gamma-glutamyltranspeptidase / glutathione hydrolase: ggt (NQ514_03645).
Glutathione + L-Amino acid => (5-L-Glutamyl)-L-amino acid + Cys-Gly. Glutathione + L-Amino acid <=> Cys-Gly + (5-L-Glutamyl)-L-amino acid (R01262, EC 2.3.2.2). Catalysed by gamma-glutamyltranspeptidase / glutathione hydrolase: ggt.
R-S-Glutathione => R-S-Cysteinylglycine + L-Glutamate. R-S-Glutathione + H2O <=> R-S-Cysteinylglycine + L-Glutamate (R03916, EC 2.3.2.2). Catalysed by gamma-glutamyltranspeptidase / glutathione hydrolase: ggt.

This pathway is Glutathione metabolism - Intestinibacter bartlettii.
KEGG pathway ibr00480
Class: Metabolism > Metabolism of other amino acids
